EMBL GEMs Saccharomonospora paurometabolica YIM 90007: Lipopolysaccharide Biosynthesis / Recycling
Organism: Saccharomonospora paurometabolica YIM 90007
4 reactions.
The model file names no subsystems; reactions are grouped by the subsystem or pathway that their identifiers have in BiGG, VMH, KEGG or MetaCyc, so a group may be only a fragment of its pathway.

reaction | equation | compartment | EC | gene rule | PMID
OGLT: Galactosyltransferase LPS O antigen biosynthesis | Undecaprenyl phosphate + UDPgalactose -> UMP + Undecaprenyl-diphosphate-galactose | cytosol | - | - | -
ORLT: Rhamnosyl transferase LPS O antigen biosynthesis | DTDP-L-rhamnose + Undecaprenyl-diphosphate-galactose -> DTDP + H+ + Undecaprenyl-diphosphate-galactose-rhamnose | cytosol | - | - | -
OMLT: Mannosyl transferase LPS O antigen biosynthesis | GDP-D-mannose + Undecaprenyl-diphosphate-galactose-rhamnose -> GDP + H+ + Undecaprenyl-diphosphate-galactose-rhamnose-mannose | cytosol | - | - | -
OALT: Abequosyl transferase LPS O antigen biosynthesis | Undecaprenyl-diphosphate-galactose-rhamnose-mannose + CDP-abequose -> CDP + H+ + Undecaprenyl diphosphate galactose-rhamnose-mannose-abequose | cytosol | - | - | -